# Purine metabolism - Sceloporus undulatus (fence lizard)
KEGG pathway sund00230
Organism: Sceloporus undulatus (fence lizard) (Eukaryotes > Animals > Reptiles > Squamata)
The steps and any description are KEGG's general ones. This genome's genes are matched to them by orthology.
Class: Metabolism > Nucleotide metabolism

[Adenine ribonucleotide degradation, AMP => Urate (module M00958, complete in this genome)]
Step 1: AMP => IMP. AMP + H2O <=> IMP + Ammonia (R00181, EC 3.5.4.6). Catalysed by AMP deaminase: AMPD3 (121927868), AMPD2 (121928272), AMPD1 (121929624).
Step 2: IMP => Inosine. IMP + H2O <=> Inosine + Orthophosphate (R01126, EC 3.1.3.5). Catalysed by 5'-nucleotidase: NT5M (121914865), NT5C1A (121916291), 121919950, NT5C (121920751), NT5C2 (121926179), NT5DC4 (121932681), 121936994; 5'-nucleotidase: 121917351, 121917454.
Step 3: From the substrate of step 1: AMP => Adenosine. AMP + H2O <=> Adenosine + Orthophosphate (R00183, EC 3.1.3.5). Catalysed by 5'-nucleotidase: NT5M, NT5C1A, 121919950, NT5C, NT5C2, NT5DC4, 121936994; 5'-nucleotidase: 121917351, 121917454.
Step 4: Adenosine => Inosine. Adenosine + H2O <=> Inosine + Ammonia (R01560, EC 3.5.4.4). Catalysed by adenosine deaminase: ADA (121928168); purine-nucleoside/S-methyl-5'-thioadenosine phosphorylase / adenosine deaminase: LACC1 (121927016); adenosine deaminase CECR1: ADA2 (121932034).
Step 5: Inosine <=> Hypoxanthine. Inosine + Orthophosphate <=> Hypoxanthine + alpha-D-Ribose 1-phosphate (R01863, EC 2.4.2.1). Catalysed by purine-nucleoside/S-methyl-5'-thioadenosine phosphorylase / adenosine deaminase: LACC1.
Step 6: Hypoxanthine => Xanthine. Hypoxanthine + NAD+ + H2O <=> Xanthine + NADH + H+ (R01768, EC 1.17.1.4). Catalysed by xanthine dehydrogenase/oxidase: XDH (121924204). Alternatively: Hypoxanthine + Oxygen + H2O <=> Xanthine + Hydrogen peroxide (R01769, EC 1.17.3.2). Catalysed by xanthine dehydrogenase/oxidase: XDH.
Step 7: Xanthine => Urate. Xanthine + NAD+ + H2O <=> Urate + NADH + H+ (R02103, EC 1.17.1.4). Catalysed by xanthine dehydrogenase/oxidase: XDH. Alternatively: Xanthine + H2O + Oxygen <=> Urate + Hydrogen peroxide (R02107, EC 1.17.3.2). Catalysed by xanthine dehydrogenase/oxidase: XDH.

[De novo purine biosynthesis, PRPP + glutamine => IMP (module M00048, complete in this genome)]
Step 1: 5-Phospho-alpha-D-ribose 1-diphosphate + L-Glutamine => 5-Phosphoribosylamine. 5-Phosphoribosylamine + Diphosphate + L-Glutamate <=> L-Glutamine + 5-Phospho-alpha-D-ribose 1-diphosphate + H2O (R01072, EC 2.4.2.14). Catalysed by amidophosphoribosyltransferase: PPAT (121931241).
Step 2: 5-Phosphoribosylamine => 5'-Phosphoribosylglycinamide. Reaction R04144. No gene is listed for this step.
Step 3: 5'-Phosphoribosylglycinamide => 5'-Phosphoribosyl-N-formylglycinamide. Reaction R04325 or R06974. No gene is listed for this step.
Step 4: 5'-Phosphoribosyl-N-formylglycinamide => 2-(Formamido)-N1-(5'-phosphoribosyl)acetamidine. ATP + 5'-Phosphoribosyl-N-formylglycinamide + L-Glutamine + H2O <=> ADP + Orthophosphate + 2-(Formamido)-N1-(5'-phosphoribosyl)acetamidine + L-Glutamate (R04463, EC 6.3.5.3). Catalysed by phosphoribosylformylglycinamidine synthase: PFAS (121933378).
Step 5: 2-(Formamido)-N1-(5'-phosphoribosyl)acetamidine => Aminoimidazole ribotide. Reaction R04208. No gene is listed for this step.
Step 6: Aminoimidazole ribotide => 5-Carboxyamino-1-(5-phospho-D-ribosyl)imidazole. Reaction R07404. No gene is listed for this step.
Step 7: 5-Carboxyamino-1-(5-phospho-D-ribosyl)imidazole <=> 1-(5-Phospho-D-ribosyl)-5-amino-4-imidazolecarboxylate. Reaction R07405. No gene is listed for this step.
Alternative to steps 6-7: Aminoimidazole ribotide <=> 1-(5-Phospho-D-ribosyl)-5-amino-4-imidazolecarboxylate. 1-(5-Phospho-D-ribosyl)-5-amino-4-imidazolecarboxylate <=> Aminoimidazole ribotide + CO2 (R04209, EC 4.1.1.21). Catalysed by phosphoribosylaminoimidazole carboxylase / phosphoribosylaminoimidazole-succinocarboxamide synthase: 121931240.
Step 8: 1-(5-Phospho-D-ribosyl)-5-amino-4-imidazolecarboxylate <=> 1-(5'-Phosphoribosyl)-5-amino-4-(N-succinocarboxamide)-imidazole. ATP + 1-(5-Phospho-D-ribosyl)-5-amino-4-imidazolecarboxylate + L-Aspartate <=> ADP + Orthophosphate + 1-(5'-Phosphoribosyl)-5-amino-4-(N-succinocarboxamide)-imidazole (R04591, EC 6.3.2.6). Catalysed by phosphoribosylaminoimidazole carboxylase / phosphoribosylaminoimidazole-succinocarboxamide synthase: 121931240.
Step 9: 1-(5'-Phosphoribosyl)-5-amino-4-(N-succinocarboxamide)-imidazole <=> 1-(5'-Phosphoribosyl)-5-amino-4-imidazolecarboxamide. 1-(5'-Phosphoribosyl)-5-amino-4-(N-succinocarboxamide)-imidazole <=> Fumarate + 1-(5'-Phosphoribosyl)-5-amino-4-imidazolecarboxamide (R04559, EC 4.3.2.2). Catalysed by adenylosuccinate lyase: ADSL (121930726).
Step 10: 1-(5'-Phosphoribosyl)-5-amino-4-imidazolecarboxamide => 1-(5'-Phosphoribosyl)-5-formamido-4-imidazolecarboxamide. 10-Formyltetrahydrofolate + 1-(5'-Phosphoribosyl)-5-amino-4-imidazolecarboxamide <=> Tetrahydrofolate + 1-(5'-Phosphoribosyl)-5-formamido-4-imidazolecarboxamide (R04560, EC 2.1.2.3). Catalysed by phosphoribosylaminoimidazolecarboxamide formyltransferase / IMP cyclohydrolase: ATIC (121919276).
Step 11: 1-(5'-Phosphoribosyl)-5-formamido-4-imidazolecarboxamide <=> IMP. IMP + H2O <=> 1-(5'-Phosphoribosyl)-5-formamido-4-imidazolecarboxamide (R01127, EC 3.5.4.10). Catalysed by phosphoribosylaminoimidazolecarboxamide formyltransferase / IMP cyclohydrolase: ATIC.

[Adenine ribonucleotide biosynthesis, IMP => ADP,ATP (module M00049, complete in this genome)]
Step 1: IMP => N6-(1,2-Dicarboxyethyl)-AMP. GTP + IMP + L-Aspartate <=> GDP + Orthophosphate + N6-(1,2-Dicarboxyethyl)-AMP (R01135, EC 6.3.4.4). Catalysed by adenylosuccinate synthase: ADSS2 (121914518), ADSS1 (121931297).
Step 2: N6-(1,2-Dicarboxyethyl)-AMP => AMP. N6-(1,2-Dicarboxyethyl)-AMP <=> Fumarate + AMP (R01083, EC 4.3.2.2). Catalysed by adenylosuccinate lyase: ADSL.
Step 3: AMP <=> ADP. ATP + AMP <=> 2 ADP (R00127, EC 2.7.4.3). Catalysed by adenylate kinase: AK7 (121919885), 121930331, AK1 (121936532), AK8 (121937128); adenylate kinase: AK6 (121921713); adenylate/nucleoside-diphosphate kinase: AK9 (121923621). Alternatively: Nucleoside triphosphate + AMP <=> NDP + ADP (R00333, EC 2.7.4.10). Catalysed by nucleoside-triphosphate--adenylate kinase: AK3 (121923671).
Step 4: ADP <=> ATP. ATP + NDP <=> ADP + Nucleoside triphosphate (R00331, EC 2.7.4.6). Catalysed by nucleoside-diphosphate kinase: NME3 (121914210), NME4 (121914795), 121922737, NME1 (121922738), 121925237, 121932283, 121934784; adenylate/nucleoside-diphosphate kinase: AK9.

[Guanine ribonucleotide biosynthesis, IMP => GDP,GTP (module M00050, complete in this genome)]
Step 1: IMP => Xanthosine 5'-phosphate. IMP + NAD+ + H2O <=> Xanthosine 5'-phosphate + NADH + H+ (R01130, EC 1.1.1.205). Catalysed by IMP dehydrogenase: IMPDH2 (121922251), IMPDH1 (121931225).
Step 2: Xanthosine 5'-phosphate => GMP. ATP + Xanthosine 5'-phosphate + Ammonia <=> AMP + Diphosphate + GMP (R01230, EC 6.3.5.2). Catalysed by GMP synthase (glutamine-hydrolysing): GMPS (121925615). Alternatively: ATP + Xanthosine 5'-phosphate + L-Glutamine + H2O <=> AMP + Diphosphate + GMP + L-Glutamate (R01231, EC 6.3.5.2). Catalysed by GMP synthase (glutamine-hydrolysing): GMPS.
Step 3: GMP <=> GDP. ATP + GMP <=> ADP + GDP (R00332, EC 2.7.4.8). Catalysed by guanylate kinase: GUK1 (121935587).
Step 4: GDP <=> GTP. ATP + GDP <=> ADP + GTP (R00330, EC 2.7.4.6). Catalysed by nucleoside-diphosphate kinase: NME3, NME4, 121922737, NME1, 121925237, 121932283, 121934784; adenylate/nucleoside-diphosphate kinase: AK9.

[Guanine ribonucleotide degradation, GMP => Urate (module M00959, complete in this genome)]
Step 1: GMP => Guanosine. GMP + H2O <=> Guanosine + Orthophosphate (R01227, EC 3.1.3.5). Catalysed by 5'-nucleotidase: NT5M, NT5C1A, 121919950, NT5C, NT5C2, NT5DC4, 121936994; 5'-nucleotidase: 121917351, 121917454.
Step 2: Guanosine <=> Guanine. Guanosine + Orthophosphate <=> Guanine + alpha-D-Ribose 1-phosphate (R02147, EC 2.4.2.1). Catalysed by purine-nucleoside/S-methyl-5'-thioadenosine phosphorylase / adenosine deaminase: LACC1.
Step 3: Guanine => Xanthine. Guanine + H2O <=> Xanthine + Ammonia (R01676, EC 3.5.4.3). Catalysed by guanine deaminase: GDA (121921294).
Step 4: Xanthine => Urate. Reaction R02103 (XDH), as in step 7 of module M00958. Alternatively: Reaction R02107 (XDH), as in step 7 of module M00958.

[Deoxyribonucleotide biosynthesis, ADP/GDP/CDP/UDP => dATP/dGTP/dCTP/dUTP (module M00053, complete in this genome)]
Step 1: ADP => dADP. dADP + Thioredoxin disulfide + H2O <=> Thioredoxin + ADP (R02017, EC 1.17.4.1). Catalysed by ribonucleoside-diphosphate reductase subunit M1: RRM1 (121926978); ribonucleoside-diphosphate reductase subunit M2: RRM2 (121927931), RRM2B (121928160).
Step 2: dADP <=> dATP. ATP + dADP <=> ADP + dATP (R01137, EC 2.7.4.6). Catalysed by nucleoside-diphosphate kinase: NME3, NME4, 121922737, NME1, 121925237, 121932283, 121934784; adenylate/nucleoside-diphosphate kinase: AK9.
Step 3: New starting compound: GDP => dGDP. dGDP + Thioredoxin disulfide + H2O <=> GDP + Thioredoxin (R02019, EC 1.17.4.1). Catalysed by ribonucleoside-diphosphate reductase subunit M1: RRM1; ribonucleoside-diphosphate reductase subunit M2: RRM2, RRM2B.
Step 4: dGDP <=> dGTP. ATP + dGDP <=> ADP + dGTP (R01857, EC 2.7.4.6). Catalysed by nucleoside-diphosphate kinase: NME3, NME4, 121922737, NME1, 121925237, 121932283, 121934784; adenylate/nucleoside-diphosphate kinase: AK9.
Step 5: New starting compound: CDP => dCDP. dCDP + Thioredoxin disulfide + H2O <=> Thioredoxin + CDP (R02024, EC 1.17.4.1). Catalysed by ribonucleoside-diphosphate reductase subunit M1: RRM1; ribonucleoside-diphosphate reductase subunit M2: RRM2, RRM2B.
Step 6: dCDP => dCTP. ATP + dCDP <=> ADP + dCTP (R02326, EC 2.7.4.6). Catalysed by nucleoside-diphosphate kinase: NME3, NME4, 121922737, NME1, 121925237, 121932283, 121934784; adenylate/nucleoside-diphosphate kinase: AK9.
Step 7: New starting compound: UDP => dUDP. dUDP + Thioredoxin disulfide + H2O <=> Thioredoxin + UDP (R02018, EC 1.17.4.1). Catalysed by ribonucleoside-diphosphate reductase subunit M1: RRM1; ribonucleoside-diphosphate reductase subunit M2: RRM2, RRM2B.
Step 8: dUDP => dUTP. ATP + dUDP <=> ADP + dUTP (R02331, EC 2.7.4.6). Catalysed by nucleoside-diphosphate kinase: NME3, NME4, 121922737, NME1, 121925237, 121932283, 121934784; adenylate/nucleoside-diphosphate kinase: AK9.

[Purine degradation, xanthine => urea (module M00546, partly present)]
Step 1: Xanthine => Urate. Reaction R02103 (XDH), as in step 7 of module M00958. Alternatively: Reaction R02107 (XDH), as in step 7 of module M00958.
Step 2: Urate => 5-Hydroxyisourate. Urate + Oxygen + H2O <=> 5-Hydroxyisourate + Hydrogen peroxide (R02106, EC 1.7.3.3). Catalysed by urate oxidase: 121930000.
Step 3: 5-Hydroxyisourate => 5-Hydroxy-2-oxo-4-ureido-2,5-dihydro-1H-imidazole-5-carboxylate. 5-Hydroxyisourate + H2O <=> 5-Hydroxy-2-oxo-4-ureido-2,5-dihydro-1H-imidazole-5-carboxylate (R06601, EC 3.5.2.17). Catalysed by 5-hydroxyisourate hydrolase: 121937479.
Step 4: 5-Hydroxy-2-oxo-4-ureido-2,5-dihydro-1H-imidazole-5-carboxylate => (S)-Allantoin. Reaction R06604. No gene is listed for this step.
Step 5: (S)-Allantoin <=> Allantoate. (S)-Allantoin + H2O <=> Allantoate (R02425, EC 3.5.2.5). Catalysed by allantoinase: 121925945.
Step 6: Allantoate <=> Urea. Allantoate + H2O <=> (S)-Ureidoglycolate + Urea (R02422, EC 3.5.3.4). Catalysed by allantoicase: ALLC (121918914).

[Further reactions]
D-Ribose 5-phosphate => 5-Phospho-alpha-D-ribose 1-diphosphate. ATP + D-Ribose 5-phosphate <=> AMP + 5-Phospho-alpha-D-ribose 1-diphosphate (R01049, EC 2.7.6.1). Catalysed by ribose-phosphate pyrophosphokinase: PRPS2 (121926027), PRPS1 (121936201).
1-(5'-Phosphoribosyl)-5-amino-4-imidazolecarboxamide <=> 5-Amino-4-imidazolecarboxyamide. 1-(5'-Phosphoribosyl)-5-amino-4-imidazolecarboxamide + Diphosphate <=> 5-Amino-4-imidazolecarboxyamide + 5-Phospho-alpha-D-ribose 1-diphosphate (R04378, EC 2.4.2.7). Catalysed by adenine phosphoribosyltransferase: APRT (121914960), 121928330.
Hypoxanthine => IMP. IMP + Diphosphate <=> Hypoxanthine + 5-Phospho-alpha-D-ribose 1-diphosphate (R01132, EC 2.4.2.8). Catalysed by hypoxanthine phosphoribosyltransferase: 121914840, HPRT1 (121937103).
Deoxyadenosine => dAMP. ATP + Deoxyadenosine <=> ADP + dAMP (R02089, EC 2.7.1.76). Catalysed by deoxycitidine/deoxyadenosine/deoxyguanosine kinase: 121920929, DCK (121932116).
dAMP <=> dADP. ATP + dAMP <=> ADP + dADP (R01547, EC 2.7.4.3). Catalysed by adenylate kinase: AK7, 121930331, AK1, AK8; adenylate kinase: AK6; adenylate/nucleoside-diphosphate kinase: AK9.
dAMP <=> Deoxyadenosine. dAMP + H2O <=> Deoxyadenosine + Orthophosphate (R02088, EC 3.1.3.5, 3.1.3.89). Catalysed by 5'-nucleotidase: NT5M, NT5C1A, 121919950, NT5C, NT5C2, NT5DC4, 121936994; 5'-deoxynucleotidase: HDDC2 (121919602); 5'-nucleotidase: 121917351, 121917454.
Deoxyadenosine => Deoxyinosine. Deoxyadenosine + H2O <=> Deoxyinosine + Ammonia (R02556, EC 3.5.4.4). Catalysed by adenosine deaminase: ADA; adenosine deaminase CECR1: ADA2.
Adenine => 8-Hydroxyadenine. Adenine + NAD+ + H2O <=> 8-Hydroxyadenine + NADH + H+ (R12987, EC 1.17.1.4). Catalysed by xanthine dehydrogenase/oxidase: XDH.
8-Hydroxyadenine => 2,8-Dihydroxyadenine. 8-Hydroxyadenine + NAD+ + H2O <=> 2,8-Dihydroxyadenine + NADH + H+ (R12988, EC 1.17.1.4). Catalysed by xanthine dehydrogenase/oxidase: XDH.
8-Hydroxyadenine => 2,8-Dihydroxyadenine. 8-Hydroxyadenine + H2O + Oxygen <=> 2,8-Dihydroxyadenine + Hydrogen peroxide (R12990, EC 1.17.3.2). Catalysed by xanthine dehydrogenase/oxidase: XDH.
Adenine => 8-Hydroxyadenine. Adenine + H2O + Oxygen <=> 8-Hydroxyadenine + Hydrogen peroxide (R12989, EC 1.17.3.2). Catalysed by xanthine dehydrogenase/oxidase: XDH.
AMP <=> Adenine. AMP + Diphosphate <=> Adenine + 5-Phospho-alpha-D-ribose 1-diphosphate (R00190, EC 2.4.2.7). Catalysed by adenine phosphoribosyltransferase: APRT, 121928330.
Adenosine <=> AMP. ATP + Adenosine <=> ADP + AMP (R00185, EC 2.7.1.20). Catalysed by adenosine kinase: ADK (121925872).
Adenosine <=> Adenine. Adenosine + Orthophosphate <=> Adenine + alpha-D-Ribose 1-phosphate (R01561, EC 2.4.2.1). Catalysed by purine-nucleoside/S-methyl-5'-thioadenosine phosphorylase / adenosine deaminase: LACC1.
Xanthine => Xanthosine 5'-phosphate. Xanthosine 5'-phosphate + Diphosphate <=> Xanthine + 5-Phospho-alpha-D-ribose 1-diphosphate (R02142, EC 2.4.2.8). Catalysed by hypoxanthine phosphoribosyltransferase: 121914840, HPRT1.
Xanthosine 5'-phosphate => Xanthosine. Xanthosine 5'-phosphate + H2O <=> Xanthosine + Orthophosphate (R02719, EC 3.1.3.5). Catalysed by 5'-nucleotidase: NT5M, NT5C1A, 121919950, NT5C, NT5C2, NT5DC4, 121936994; 5'-nucleotidase: 121917351, 121917454.
ADP => AMP. ADP + H2O <=> AMP + Orthophosphate (R00122, EC 3.6.1.5). Catalysed by apyrase: ENTPD1 (121926680), ENTPD3 (121935261), ENTPD8 (121936619).
P1,P4-Bis(5'-adenosyl)tetraphosphate => ATP. P1,P4-Bis(5'-adenosyl)tetraphosphate + H2O <=> ATP + AMP (R00184, EC 3.6.1.17). Catalysed by bis(5'-nucleosidyl)-tetraphosphatase: NUDT2 (121924178).
ATP => ADP. ATP + H2O <=> ADP + Orthophosphate (R00086, EC 3.6.1.15, 3.6.1.5, 3.6.1.-). Catalysed by adenosinetriphosphatase: ENTPD2 (121937049); apyrase: ENTPD1, ENTPD3, ENTPD8; nucleoside-triphosphatase: NTPCR (121919717).
ATP => AMP. ATP + H2O <=> AMP + Diphosphate (R00087, EC 3.6.1.9). Catalysed by ectonucleotide pyrophosphatase/phosphodiesterase family member 1/3: ENPP1 (121920197), ENPP3 (121920206).
ATP => 3',5'-Cyclic AMP. ATP <=> 3',5'-Cyclic AMP + Diphosphate (R00089, EC 4.6.1.1). Catalysed by adenylate cyclase 1: 121933610; adenylate cyclase 2: ADCY2 (121929529); adenylate cyclase 3: ADCY3 (121919215); adenylate cyclase 4: ADCY4 (121935289); adenylate cyclase 5: ADCY5 (121918960); adenylate cyclase 6: ADCY6 (121921728); adenylate cyclase 7: ADCY7 (121914489); adenylate cyclase 8: ADCY8 (121929803); adenylate cyclase 9: ADCY9 (121914170); adenylate cyclase 10: ADCY10 (121928083).
3',5'-Cyclic AMP => AMP. 3',5'-Cyclic AMP + H2O <=> AMP (R00191, EC 3.1.4.17, 3.1.4.53). Catalysed by cAMP-specific phosphodiesterase 4: 121916644, PDE4A (121921242), PDE4D (121923824), PDE4B (121927905); cGMP-inhibited 3',5'-cyclic phosphodiesterase B: PDE3B (121915249); dual 3',5'-cyclic-AMP and -GMP phosphodiesterase 11: PDE11A (121918997); calcium/calmodulin-dependent 3',5'-cyclic nucleotide phosphodiesterase: PDE1A (121919291), PDE1B (121922775), PDE1C (121934855); cGMP-dependent 3',5'-cyclic phosphodiesterase: PDE2A (121925399); high affinity cAMP-specific 3',5'-cyclic phosphodiesterase 7: PDE7B (121919314), PDE7A (121929304); high affinity cAMP-specific and IBMX-insensitive 3',5'-cyclic phosphodiesterase 8: PDE8B (121921508), PDE8A (121934178); cAMP and cAMP-inhibited cGMP 3',5'-cyclic phosphodiesterase 10: PDE10A (121936784); cGMP-inhibited 3',5'-cyclic phosphodiesterase A: PDE3A (121931537).
GMP => IMP. IMP + Ammonia + NADP+ <=> GMP + NADPH + H+ (R01134, EC 1.7.1.7). Catalysed by GMP reductase: GMPR (121929591), GMPR2 (121934608).
Guanine => GMP. GMP + Diphosphate <=> Guanine + 5-Phospho-alpha-D-ribose 1-diphosphate (R01229, EC 2.4.2.8). Catalysed by hypoxanthine phosphoribosyltransferase: 121914840, HPRT1.
GDP => GMP. GDP + H2O <=> GMP + Orthophosphate (R00328, EC 3.6.1.5, 3.6.1.6). Catalysed by apyrase: ENTPD1, ENTPD3, ENTPD8; ectonucleoside triphosphate diphosphohydrolase 5/6: ENTPD5 (121919229), 121921217, 121935147; soluble calcium-activated nucleotidase 1: CANT1 (121922789); ectonucleoside triphosphate diphosphohydrolase 4: ENTPD4 (121935050).
dGTP => dGMP. dGTP + H2O <=> dGMP + Diphosphate (R01855, EC 3.6.1.-). Catalysed by XTP/dITP diphosphohydrolase: ITPA (121928184).
dGMP <=> Deoxyguanosine. dGMP + H2O <=> Deoxyguanosine + Orthophosphate (R01968, EC 3.1.3.5, 3.1.3.89). Catalysed by 5'-nucleotidase: NT5M, NT5C1A, 121919950, NT5C, NT5C2, NT5DC4, 121936994; 5'-deoxynucleotidase: HDDC2; 5'-nucleotidase: 121917351, 121917454.
Deoxyguanosine <=> dGMP. ATP + Deoxyguanosine <=> ADP + dGMP (R01967, EC 2.7.1.113). Catalysed by deoxycitidine/deoxyadenosine/deoxyguanosine kinase: 121920929, DCK; deoxyguanosine kinase: DGUOK (121932620).
dGMP <=> dGDP. ATP + dGMP <=> ADP + dGDP (R02090, EC 2.7.4.8). Catalysed by guanylate kinase: GUK1.
N6-Succino-2-amino-2'-deoxyadenylate => dZMP. N6-Succino-2-amino-2'-deoxyadenylate <=> dZMP + Fumarate (R12851, EC 4.3.2.2). Catalysed by adenylosuccinate lyase: ADSL.
dZMP => dZDP. dZMP + ATP <=> dZDP + ADP (R12852, EC 2.7.4.8). Catalysed by guanylate kinase: GUK1.
dZDP => dZTP. dZDP + ATP <=> dZTP + ADP (R12853, EC 2.7.4.6). Catalysed by nucleoside-diphosphate kinase: NME3, NME4, 121922737, NME1, 121925237, 121932283, 121934784.
GTP => GDP. GTP + H2O <=> GDP + Orthophosphate (R00335, EC 3.6.1.5). Catalysed by apyrase: ENTPD1, ENTPD3, ENTPD8.
GTP => GMP. GTP + H2O <=> GMP + Diphosphate (R00426, EC 3.6.1.9). Catalysed by ectonucleotide pyrophosphatase/phosphodiesterase family member 1/3: ENPP1, ENPP3.
Guanosine 3'-diphosphate 5'-triphosphate <=> Guanosine 3',5'-bis(diphosphate). Guanosine 3'-diphosphate 5'-triphosphate + H2O <=> Guanosine 3',5'-bis(diphosphate) + Orthophosphate (R03409, EC 3.6.1.11). Catalysed by exopolyphosphatase: PRUNE1 (121916249).
Guanosine 3',5'-bis(diphosphate) <=> GDP. Guanosine 3',5'-bis(diphosphate) + H2O <=> GDP + Diphosphate (R00336, EC 3.1.7.2). Catalysed by guanosine-3',5'-bis(diphosphate) 3'-pyrophosphohydrolase: HDDC3 (121933429).
GTP => 3',5'-Cyclic GMP. GTP <=> 3',5'-Cyclic GMP + Diphosphate (R00434, EC 4.6.1.1, 4.6.1.2). Catalysed by adenylate cyclase 1: 121933610; adenylate cyclase 2: ADCY2; adenylate cyclase 3: ADCY3; adenylate cyclase 4: ADCY4; adenylate cyclase 5: ADCY5; adenylate cyclase 6: ADCY6; adenylate cyclase 7: ADCY7; adenylate cyclase 8: ADCY8; adenylate cyclase 9: ADCY9; adenylate cyclase 10: ADCY10; guanylate cyclase soluble subunit alpha: GUCY1A2 (121927118), GUCY1A1 (121931156); guanylate cyclase soluble subunit beta: 121924733, 121925500, GUCY1B1 (121931591); heat-stable enterotoxin receptor: GUCY2C (121931160); guanylate cyclase 2D/E: GUCY2D (121934439); guanylate cyclase 2F: 121926282; atrial natriuretic peptide receptor 1: NPR1 (121915244); atrial natriuretic peptide receptor 2: 121920536, NPR2 (121922325); guanylate cyclase 2G: 121926428.
3',5'-Cyclic GMP => GMP. 3',5'-Cyclic GMP + H2O <=> GMP (R01234, EC 3.1.4.17, 3.1.4.35). Catalysed by cGMP-inhibited 3',5'-cyclic phosphodiesterase B: PDE3B; dual 3',5'-cyclic-AMP and -GMP phosphodiesterase 11: PDE11A; calcium/calmodulin-dependent 3',5'-cyclic nucleotide phosphodiesterase: PDE1A, PDE1B, PDE1C; rod cGMP-specific 3',5'-cyclic phosphodiesterase subunit beta: PDE6B (121920558); cone cGMP-specific 3',5'-cyclic phosphodiesterase subunit alpha': PDE6C (121925887); retinal rod rhodopsin-sensitive cGMP 3',5'-cyclic phosphodiesterase subunit delta: PDE6D (121926992); retinal cone rhodopsin-sensitive cGMP 3',5'-cyclic phosphodiesterase subunit gamma: PDE6H (121931309); high affinity cGMP-specific 3',5'-cyclic phosphodiesterase 9: PDE9A (121926607); cGMP-specific 3',5'-cyclic phosphodiesterase: PDE5A (121930900); cGMP-dependent 3',5'-cyclic phosphodiesterase: PDE2A; cAMP and cAMP-inhibited cGMP 3',5'-cyclic phosphodiesterase 10: PDE10A; cGMP-inhibited 3',5'-cyclic phosphodiesterase A: PDE3A.
GTP => P1,P4-Bis(5'-guanosyl) tetraphosphate. P1,P4-Bis(5'-guanosyl) tetraphosphate + H2O <=> GTP + GMP (R01232, EC 3.6.1.17). Catalysed by bis(5'-nucleosidyl)-tetraphosphatase: NUDT2.
P1,P3-Bis(5'-adenosyl) triphosphate => ADP. P1,P3-Bis(5'-adenosyl) triphosphate + H2O <=> ADP + AMP (R00187, EC 3.6.1.29). Catalysed by bis(5'-adenosyl)-triphosphatase: FHIT (121924185); ectonucleotide pyrophosphatase/phosphodiesterase family member 4: ENPP4 (121930656).
ITP => IDP. ITP + H2O <=> IDP + Orthophosphate (R00719, EC 3.6.1.5). Catalysed by apyrase: ENTPD1, ENTPD3, ENTPD8.
IDP <=> ITP. ATP + IDP <=> ADP + ITP (R00722, EC 2.7.4.6). Catalysed by nucleoside-diphosphate kinase: NME3, NME4, 121922737, NME1, 121925237, 121932283, 121934784; adenylate/nucleoside-diphosphate kinase: AK9.
ITP => IMP. ITP + H2O <=> IMP + Diphosphate (R00720, EC 3.6.1.66). Catalysed by XTP/dITP diphosphohydrolase: ITPA.
IDP => IMP. IDP + H2O <=> IMP + Orthophosphate (R00961, EC 3.6.1.5, 3.6.1.6, 3.6.1.64). Catalysed by apyrase: ENTPD1, ENTPD3, ENTPD8; ectonucleoside triphosphate diphosphohydrolase 5/6: ENTPD5, 121921217, 121935147; soluble calcium-activated nucleotidase 1: CANT1; ectonucleoside triphosphate diphosphohydrolase 4: ENTPD4; U8 snoRNA-decapping enzyme: 121924144.
ADP-ribose => D-Ribose 5-phosphate. ADP-ribose + H2O <=> AMP + D-Ribose 5-phosphate (R01054, EC 3.6.1.13, 3.6.1.53). Catalysed by manganese-dependent ADP-ribose/CDP-alcohol diphosphatase: ADPRM (121921434); ADP-ribose diphosphatase / 8-oxo-dGDP phosphatase / ADP-D-ribose pyrophosphorylase: NUDT5 (121930703); ADP-ribose diphosphatase: NUDT9 (121931970).
alpha-D-Ribose 1-phosphate <=> D-Ribose 5-phosphate (R01057, EC 5.4.2.2, 5.4.2.7). Catalysed by phosphoglucomutase: PGM1 (121928495); phosphoglucomutase / phosphopentomutase: PGM2 (121932004).
P1,P4-Bis(5'-xanthosyl) tetraphosphate => XTP. P1,P4-Bis(5'-xanthosyl) tetraphosphate + H2O <=> XTP + Xanthosine 5'-phosphate (R02805, EC 3.6.1.17). Catalysed by bis(5'-nucleosidyl)-tetraphosphatase: NUDT2.
XTP => Xanthosine 5'-phosphate. XTP + H2O <=> Xanthosine 5'-phosphate + Diphosphate (R02720, EC 3.6.1.66). Catalysed by XTP/dITP diphosphohydrolase: ITPA.
dIDP <=> dITP. ATP + dIDP <=> ADP + dITP (R03530, EC 2.7.4.6). Catalysed by nucleoside-diphosphate kinase: NME3, NME4, 121922737, NME1, 121925237, 121932283, 121934784; adenylate/nucleoside-diphosphate kinase: AK9.
dITP => 2'-Deoxyinosine 5'-phosphate. dITP + H2O <=> 2'-Deoxyinosine 5'-phosphate + Diphosphate (R03531, EC 3.6.1.66). Catalysed by XTP/dITP diphosphohydrolase: ITPA.
dIDP => 2'-Deoxyinosine 5'-phosphate. dIDP + H2O <=> 2'-Deoxyinosine 5'-phosphate + Orthophosphate (R10235, EC 3.6.1.64). Catalysed by U8 snoRNA-decapping enzyme: 121924144.
Sulfate => Adenylyl sulfate. ATP + Sulfate <=> Diphosphate + Adenylyl sulfate (R00529, EC 2.7.7.4). Catalysed by 3'-phosphoadenosine 5'-phosphosulfate synthase: PAPSS2 (121925273), PAPSS1 (121931512).
Adenylyl sulfate => 3'-Phosphoadenylyl sulfate. ATP + Adenylyl sulfate <=> ADP + 3'-Phosphoadenylyl sulfate (R00509, EC 2.7.1.25). Catalysed by 3'-phosphoadenosine 5'-phosphosulfate synthase: PAPSS2, PAPSS1.

[Modules complete in this genome]
De novo purine biosynthesis, PRPP + glutamine => IMP (M00048)
Adenine ribonucleotide biosynthesis, IMP => ADP,ATP (M00049)
Guanine ribonucleotide biosynthesis, IMP => GDP,GTP (M00050)
Deoxyribonucleotide biosynthesis, ADP/GDP/CDP/UDP => dATP/dGTP/dCTP/dUTP (M00053)
PRPP biosynthesis, ribose-5P => PRPP (M00005)
Guanine ribonucleotide degradation, GMP => Urate (M00959)
Adenine ribonucleotide degradation, AMP => Urate (M00958)
